Thiamine metabolism - Candidatus Kuenenia stuttgartensis
KEGG pathway kst00730
Organism: Candidatus Kuenenia stuttgartensis (Prokaryotes > Bacteria > Planctomycetota > Kuenenia)
Projected from a reference pathway through KEGG orthologs, so not all of it need apply to this organism.
Only part of this genome's gene assignments is listed here.
Class: Metabolism > Metabolism of cofactors and vitamins

Thiamine biosynthesis, prokaryotes, AIR (+ DXP/tyrosine) => TMP/TPP (module M00127, partly present)
(1) Sulfur-carrier protein => Adenylyl-[sulfur-carrier protein]. Reaction R07459.
(2) Adenylyl-[sulfur-carrier protein] => Thiocarboxy-[sulfur-carrier protein]. Reaction R07461.
(3) New starting compound: L-Tyrosine => Iminoglycine. L-Tyrosine + S-Adenosyl-L-methionine + Reduced acceptor <=> Iminoglycine + 4-Cresol + 5'-Deoxyadenosine + L-Methionine + Acceptor (R10246, EC 4.1.99.19). Catalysed by 2-iminoacetate synthase: thiH (KSMBR1_2001).
(4) 1-Deoxy-D-xylulose 5-phosphate + Iminoglycine + Thiocarboxy-[sulfur-carrier protein] => 2-[(2R,5Z)-2-Carboxy-4-methylthiazol-5(2H)-ylidene]ethyl phosphate. 1-Deoxy-D-xylulose 5-phosphate + Iminoglycine + Thiocarboxy-[sulfur-carrier protein] <=> 2-[(2R,5Z)-2-Carboxy-4-methylthiazol-5(2H)-ylidene]ethyl phosphate + Sulfur-carrier protein + 2 H2O (R10247, EC 2.8.1.10). Catalysed by thiazole synthase: thiG (KSMBR1_2388).
(5) 2-[(2R,5Z)-2-Carboxy-4-methylthiazol-5(2H)-ylidene]ethyl phosphate => 2-(2-Carboxy-4-methylthiazol-5-yl)ethyl phosphate. Reaction R09977.
(6) New starting compound: Aminoimidazole ribotide => 4-Amino-2-methyl-5-(phosphooxymethyl)pyrimidine. Aminoimidazole ribotide + S-Adenosyl-L-methionine <=> 4-Amino-2-methyl-5-(phosphooxymethyl)pyrimidine + 5'-Deoxyadenosine + L-Methionine + Formate + CO (R03472, EC 4.1.99.17). Catalysed by phosphomethylpyrimidine synthase: thiC_2 (KSMBR1_0949).
(7) 4-Amino-2-methyl-5-(phosphooxymethyl)pyrimidine => 4-Amino-5-hydroxymethyl-2-methylpyrimidine diphosphate. ATP + 4-Amino-2-methyl-5-(phosphooxymethyl)pyrimidine <=> ADP + 4-Amino-5-hydroxymethyl-2-methylpyrimidine diphosphate (R04509, EC 2.7.4.7). Catalysed by hydroxymethylpyrimidine/phosphomethylpyrimidine kinase: thiD (KSMBR1_4056).
(8) 4-Amino-5-hydroxymethyl-2-methylpyrimidine diphosphate + 2-(2-Carboxy-4-methylthiazol-5-yl)ethyl phosphate => Thiamin monophosphate. 4-Amino-5-hydroxymethyl-2-methylpyrimidine diphosphate + 2-(2-Carboxy-4-methylthiazol-5-yl)ethyl phosphate <=> Thiamin monophosphate + Diphosphate + CO2 (R10712, EC 2.5.1.3). Catalysed by thiamine-phosphate pyrophosphorylase: thiC_3 (KSMBR1_1520), thiE (KSMBR1_3163).
(9) Thiamin monophosphate => Thiamin diphosphate. ATP + Thiamin monophosphate <=> ADP + Thiamin diphosphate (R00617, EC 2.7.4.16). Catalysed by thiamine-monophosphate kinase: KSMBR1_1096.

Thiamine salvage pathway, HMP/HET => TMP (module M00899, partly present)
(1) 5-(2-Hydroxyethyl)-4-methylthiazole => 4-Methyl-5-(2-phosphooxyethyl)thiazole. Reaction R04448.
(2) New starting compound: 4-Amino-5-hydroxymethyl-2-methylpyrimidine => 4-Amino-2-methyl-5-(phosphooxymethyl)pyrimidine. ATP + 4-Amino-5-hydroxymethyl-2-methylpyrimidine <=> ADP + 4-Amino-2-methyl-5-(phosphooxymethyl)pyrimidine (R03471, EC 2.7.1.49). Catalysed by hydroxymethylpyrimidine/phosphomethylpyrimidine kinase: thiD.
(3) 4-Amino-2-methyl-5-(phosphooxymethyl)pyrimidine => 4-Amino-5-hydroxymethyl-2-methylpyrimidine diphosphate. Reaction R04509 (thiD), as in step 7 of module M00127.
(4) 4-Amino-5-hydroxymethyl-2-methylpyrimidine diphosphate + 4-Methyl-5-(2-phosphooxyethyl)thiazole => Thiamin monophosphate. 4-Amino-5-hydroxymethyl-2-methylpyrimidine diphosphate + 4-Methyl-5-(2-phosphooxyethyl)thiazole <=> Diphosphate + Thiamin monophosphate (R03223, EC 2.5.1.3). Catalysed by thiamine-phosphate pyrophosphorylase: thiC_3, thiE.

Further reactions
* Thiamin diphosphate => Thiamin triphosphate. Thiamin diphosphate + ADP <=> Thiamin triphosphate + AMP (R11319, EC 2.7.4.3). Catalysed by adenylate kinase: adk (KSMBR1_2825).
* D-Glyceraldehyde 3-phosphate + Pyruvate => 1-Deoxy-D-xylulose 5-phosphate. Pyruvate + D-Glyceraldehyde 3-phosphate <=> 1-Deoxy-D-xylulose 5-phosphate + CO2 (R05636, EC 2.2.1.7). Catalysed by 1-deoxy-D-xylulose-5-phosphate synthase: dxs_1 (KSMBR1_2064).
* [Enzyme]-cysteine + L-Cysteine => [Enzyme]-S-sulfanylcysteine. [Enzyme]-cysteine + L-Cysteine <=> [Enzyme]-S-sulfanylcysteine + L-Alanine (R07460, EC 2.8.1.7). Catalysed by cysteine desulfurase: nifS_1 (KSMBR1_0727), nifS_2 (KSMBR1_1943), icsS (KSMBR1_2659).
